AGORA2 Virgibacillus massiliensis Vm 5: genome-scale metabolic model of Virgibacillus massiliensis Vm 5 (version 2.01)
AGORA2 reconstructs the metabolism of human-associated microbes: drafts from KBase/ModelSEED refined with the DEMETER pipeline (Heinken et al. 2023, PMID 36658342).

The model has 1374 reactions, 1184 metabolites and 1041 genes. Metabolites by compartment: cytosol 1050, extracellular space 134.

Subsystems (reactions, genes):
- Glycerophospholipid metabolism: 171, 29
- Transport, extracellular: 152, 194
- Exchange/demand reaction: 145, 120
- Fatty acid synthesis: 118, 38
- Cell wall biosynthesis: 74, 33
- Nucleotide interconversion: 57, 36
- Valine, leucine, and isoleucine metabolism: 41, 50
- Glycolysis/gluconeogenesis: 32, 42
- Methionine and cysteine metabolism: 25, 21
- Pentose phosphate pathway: 25, 29
- Arginine and proline metabolism: 24, 20
- Pyrimidine synthesis: 23, 17
- Folate metabolism: 22, 17
- Glycine, serine, alanine, and threonine metabolism: 22, 28
- Ubiquinone and other terpenoid-quinone biosynthesis: 21, 9
- Citric acid cycle: 20, 17
- Pyrimidine catabolism: 19, 13
- Peptide metabolism: 18, 4
- Histidine metabolism: 16, 22
- NAD metabolism: 15, 12
- Reactions with no subsystem: 15, 30
- Pyruvate metabolism: 14, 33
- Glyoxylate and dicarboxylate metabolism: 14, 17
- Tryptophan metabolism: 13, 18
- Aminosugar metabolism: 13, 19
- Vitamin B2 metabolism: 12, 14
- Pentose and glucuronate interconversions: 11, 13
- Tyrosine metabolism: 11, 13
- Purine synthesis: 11, 12
- Phenylalanine metabolism: 11, 12
- Fructose and mannose metabolism: 11, 13
- Purine catabolism: 10, 12
- Vitamin B12 metabolism: 10, 1
- CoA synthesis: 10, 10
- Heme synthesis: 10, 14
- Thiamine metabolism: 10, 14
- Glutamate metabolism: 9, 11
- Propanoate metabolism: 8, 19
- Fatty acid oxidation: 8, 10
- Alanine and aspartate metabolism: 8, 11
- Vitamin B6 metabolism: 7, 7
- Butanoate metabolism: 7, 20
- Starch and sucrose metabolism: 7, 8
- Inositol phosphate metabolism: 5, 3
- Glutathione metabolism: 5, 6
- Lysine metabolism: 5, 4
- Urea cycle: 5, 6
- Terpenoid backbone biosynthesis: 5, 3
- Cholesterol metabolism: 5, 5
- Squalene and cholesterol synthesis: 5, 6
- Galactose metabolism: 5, 7
- Unassigned: 5, 5
- Beta-alanine metabolism: 4, 8
- Nucleotide salvage pathway: 4, 4
- Biotin metabolism: 4, 9
- Plant polysaccharide degradation: 4, 3
- Ascorbate and aldarate metabolism: 4, 3
- Sulfur metabolism: 3, 8
- ROS detoxification: 3, 16
- Aminobenzoate degradation: 2, 4
- Methane metabolism: 2, 2
- Nucleotide sugar metabolism: 2, 3
- tRNA Charging: 2, 2
- Lipopolysaccharide biosynthesis: 2, 3
- Biosynthesis of siderophore group nonribosomal peptides: 2, 2
- Nitrogen metabolism: 2, 1
- Carbon fixation pathways in prokaryotes: 1, 4
- Phosphonate and phosphinate metabolism: 1, 1
- Others: 1, 1
- Tetrahydrobiopterin metabolism: 1, 1
- Miscellaneous: 1, 1
- Naphthalene degradation: 1, 1
- Aminophosphonate metabolism: 1, 1
- Oxidative phosphorylation: 1, 1
- Lipoate metabolism: 1, 1